Organism: Cucumis melo
Source: MuskmelonCyc enzyme list, placed on PMN pathways by enzyme name (computationally predicted pathway/genome database)

Reaction steps:
1. (3S)-2,3-epoxy-2,3-dihydrosqualene => lupeol (EC 5.4.99.41)
   enzyme: lupeol synthase, encoded by MELO3C002945.2

Genes (1): MELO3C002945.2

Pathway name: lupeol biosynthesis

Identifier: PWY-112
Pathway class: Triterpenoid Biosynthesis
Evidence in the reference record: experimental
References: PMID 10930257, 9883589

Summary (from the reference record of this pathway):
General Information: Thousands of nonsteroidal triterpenes have been identified and, in spite of their elusive functions, the ubiquity of these compounds among higher plants implies that they are essential. Lupeol is a pentacyclic triterpene present in plants but not fungi and animals. Lupeol displays anti-inflammatory properties when administered to rats, yet, unlike other non-steroidal anti-inflammatory drugs, had no antinociceptive, anti-pyretic and ulcerogenic actions [PMID 11378285]. Lupeol was also reported to be involved in apoptosis [PMID 14719056]. Key Notes on the Enzymes: Lupeol is synthesized by oxidosqualene cyclases from oxidosqualene. These enzymes catalyze the cyclization, rearrangement and deprotonation of oxidosqualene to simultaneously form a variety of triterpene compounds in varying amounts. The first lupeol synthase identified from Arabidopsis thaliana was thus shown to catalyze the formation of -not only- lupeol but lupan-3β,20-diol, β-amyrin, germanicol, taraxasterol and Ψ-taraxasterol [PMID 10930257].
